Target: Trpc6
Organism: Mus musculus (translated from human by orthology)
Evidence: text mining, prediction, high-throughput screens or automatic expansion of pathway diagrams; not curated as such by hand
Identifier: Q61143
Protein name: Short transient receptor potential channel 6

Text-mined or predicted regulation:
- Rgs4 acts on Trpc6 [REACH; PMID 31380505]
- Jun (Transcription factor Jun) induces transcription of Trpc6 [GEREDB; PMID 12529250]
- Nfkb1 (Nuclear factor NF-kappa-B p105 subunit) induces transcription of Trpc6 [ExTRI; PMID 23525112]
- Tp53 (Cellular tumor antigen p53) induces transcription of Trpc6 [ExTRI, PAZAR, DoRothEA confidence D; PMID 23976973]
- Vdr (Vitamin D3 receptor) induces transcription of Trpc6 [ExTRI; PMID 23385000]
- Transcription factors without a cited paper, each regulates transcription of Trpc6: Cebpa, E2f1, Egr1, Foxa1, Gata2, Gata3, Hnf4a, Runx1, Spi1, Stat1, Tfap2c [PAZAR, DoRothEA confidence D]; Ctcf, Esr1 [PAZAR, ReMap, DoRothEA confidence B]; Foxo1, Hif1a, Hnf1b, Pax8 [ReMap, DoRothEA confidence D]; Pgr, Tcf4 [ARACNe-GTEx, ReMap, DoRothEA confidence C]
- Phosphorylation at Ser28 by Rgs4 [REACH; PMID 31380505]
- Phosphorylation at Ser281 by Trpc6 [REACH, Sparser; PMID 24613710]